Pyrimidine metabolism in Lactobacillus collinoides DSM 20515 JCM 1123
Subsystem of EMBL GEMs Lactobacillus collinoides DSM 20515 JCM 1123, a genome-scale metabolic model of Lactobacillus collinoides DSM 20515 JCM 1123. It holds 5 reactions and 3 genes.
The model file names no subsystems; reactions are grouped by the subsystem or pathway that their identifiers have in BiGG, VMH, KEGG or MetaCyc, so a group may be only a fragment of its pathway.

1. DCMP deaminase (DCMPDA), EC 3.5.4.12
   DCMP + H+ + H2O <-> DUMP + Ammonium  (cytosol)
   Genes: WP_054759916.1

2. Pyrimidine-nucleoside phosphorylase (cytosine) (PYNP1), EC 2.4.2.2
   Cytosine + Alpha-D-Ribose 1-phosphate -> Cytidine + Phosphate  (cytosol)
   Genes: WP_056997461.1

3. ITP:cytidine 5'-phosphotransferase (ITCY), EC 2.7.1.48
   Cytidine + ITP -> CMP + H+ + IDP  (cytosol)
   Genes: WP_054762724.1

4. Pyruvate kinase(5) (PYK5), EC 2.7.1.40
   H+ + IDP + Phosphoenolpyruvate -> ITP + Pyruvate  (cytosol)

5. Uridine kinase (ITP:Uridine) (URIK3), EC 2.7.1.48
   ITP + Uridine -> H+ + IDP + UMP  (cytosol)
   Genes: WP_054762724.1